Plant polysaccharide degradation in Parabacteroides distasonis ERR2230165
Subsystem of AGORA2 Parabacteroides distasonis ERR2230165, a genome-scale metabolic model of Parabacteroides distasonis ERR2230165, version 2.01. It holds 7 reactions and 3 genes.
Reactions are grouped by the subsystem they have in other AGORA2 strains.

reaction | equation | compartment | EC | gene rule | PMID
ARABASE3epp: arabinotriose arabinosidase, periplasmatic | Arabinotriose + 2 Water -> 3 L-arabinose | periplasm | - | - | -
GALS3: a-galactosidase (melibiose) | Water + Melibiose -> D-Galactose + D-glucose | cytoplasm | 3.2.1.22 | ERR2230165.contigs.RAST.CDS.3108 or ERR2230165.contigs.RAST.CDS.894 | -
STYSGH: a-galactosidase (stachyose) | Water + Stachyose <-> D-Galactose + Raffinose | cytoplasm | 3.2.1.22 | ERR2230165.contigs.RAST.CDS.3108 or ERR2230165.contigs.RAST.CDS.894 | -
RAFGH: Raffinose galactohydrolase | Water + Raffinose -> D-Galactose + Sucrose | cytoplasm | 3.2.1.22 | ERR2230165.contigs.RAST.CDS.894 or ERR2230165.contigs.RAST.CDS.3108 | -
SUCR: sucrose hydrolyzing enzyme | Water + Sucrose -> D-Fructose + D-glucose | cytoplasm | 3.2.1.26 | ERR2230165.contigs.RAST.CDS.2501 | -
LMNepp: Laminarinase (extracellular), periplasmatic | 14 Water + laminarin (n=30 repeat units, beta -1,3 glc) -> 15 Laminaribiose | periplasm | - | - | -
LMN2epp: laminaribiase (extracellular), periplasmatic | Water + Laminaribiose -> 2 D-glucose | periplasm | - | - | -